Purine nucleoside salvage in Gordonia lacunae

Class: Purine metabolism. Proteins placed by automatic annotation (unreviewed entries).

Member: purine-nucleoside phosphorylase (EC 2.4.2.1). Genes: CA982_12450 (A0A243QAE8)
  a purine 2'-deoxy-D-ribonucleoside + phosphate = a purine nucleobase + 2-deoxy-alpha-D-ribose 1-phosphate [RHEA:36431]
